L-histidine degradation into L-glutamate in Urocolius indicus

Class: Amino-acid degradation. Proteins placed by automatic annotation (unreviewed entries).

Sub-pathway: N-formimidoyl-L-glutamate from L-histidine
Step 1 of 3: histidine ammonia-lyase (EC 4.3.1.3). Genes: Hal (UROIND_R04757, A0A852K949)
  L-histidine = trans-urocanate + NH4(+) [RHEA:21232]
Step 3 of 3: imidazolonepropionase (EC 3.5.2.7). Genes: Amdhd1 (UROIND_R05128, A0A852K6B9)
  4-imidazolone-5-propanoate + H2O = N-formimidoyl-L-glutamate [RHEA:23660]

Not placed at a step:
Other members. Genes: Ftcd (UROIND_R02003, A0A852KCP2)
